Organism: Oceanirhabdus W0125-5, genome GCF_027938815.1 (Clostridia); 4 of 9 orthologous groups of one pathway present.

- UbiA, 4-hydroxybenzoate polyprenyltransferase (COG0382; EC 2.5.1.39): OW730_RS07760 (WP_271228479.1, 286 aa), OW730_RS25975 (WP_271226961.1, 284 aa)
  an all-trans-polyprenyl diphosphate + 4-hydroxybenzoate = a 4-hydroxy-3-(all-trans-polyprenyl)benzoate + diphosphate
- UbiD, 3-polyprenyl-4-hydroxybenzoate decarboxylase catalytic subunit (COG0043; EC 4.1.1.98): OW730_RS25980 (WP_271226962.1, 481 aa)
  a 4-hydroxy-3-(all-trans-polyprenyl)benzoate + H(+) = a 2-(all-trans-polyprenyl)phenol + CO2
- UbiX, 3-polyprenyl-4-hydroxybenzoate decarboxylase partner subunit (COG0163; EC 2.5.1.129): OW730_RS25970 (WP_271226960.1, 193 aa)
  dimethylallyl phosphate + FMNH2 = prenylated FMNH2 + phosphate
- UbiG, 2-polyprenyl-6-hydroxyphenol methylase (COG2227; EC 2.1.1.222): OW730_RS00360 (WP_271227191.1, 250 aa), OW730_RS03365 (WP_271227686.1, 288 aa), OW730_RS07225 (WP_271228377.1, 236 aa), OW730_RS14290 (WP_271224733.1, 234 aa), OW730_RS14740 (WP_271224819.1, 273 aa), OW730_RS15425 (WP_271224944.1, 262 aa), OW730_RS17365 (WP_271225314.1, 300 aa), OW730_RS17400 (WP_271225321.1, 233 aa), OW730_RS22115 (WP_271226221.1, 208 aa), OW730_RS24840 (WP_271226741.1, 347 aa), OW730_RS25270 (WP_271226825.1, 203 aa), OW730_RS26570 (WP_271227074.1, 258 aa)
  a 3-(all-trans-polyprenyl)benzene-1,2-diol + S-adenosyl-L-methionine = a 2-methoxy-6-(all-trans-polyprenyl)phenol + S-adenosyl-L-homocysteine + H(+)
Not found in this genome: UbiC (COG3161), UbiH (COG0654), AarF (COG0661), COQ7 (COG2941), COQ4 (COG5031)

Pathway or system: Ubiquinone biosynthesis.
